# Vesicle trafficking > post-Golgi trafficking > vesicle tethering > GARP/EARP complexes > EARP-specific component Syndetin-like

Organism: Panicum hallii
Source: MapMan bin assignment (PLAZA 5.0)

Genes assigned to this bin (1):
- Pahal.9G396500

Identifier: 22.3.4.8.5
Parent bin: Vesicle trafficking > post-Golgi trafficking > vesicle tethering > GARP/EARP complexes
